Pathway: Streptomycin biosynthesis - Mumia qirimensis
KEGG pathway mqr00521
Organism: Mumia qirimensis (Prokaryotes > Bacteria > Actinomycetota > Mumia)
Derived from the reference map by orthology, which does not show that the pathway is active here.
Only part of this genome's gene assignments is listed here.
Class: Metabolism > Biosynthesis of other secondary metabolites

[Reactions]
* D-Glucose 1-phosphate => dTDP-glucose. dTTP + D-Glucose 1-phosphate <=> Diphosphate + dTDP-glucose (R02328, EC 2.7.7.24). Catalysed by glucose-1-phosphate thymidylyltransferase: rfbA (AB3M34_19615).
* D-Glucose 1-phosphate <=> D-Glucose 6-phosphate (R08639, EC 5.4.2.2). Catalysed by phosphoglucomutase: pgm (AB3M34_19780).
* D-Glucose => D-Glucose 6-phosphate. ATP + D-Glucose <=> ADP + D-Glucose 6-phosphate (R00299, EC 2.7.1.2). Catalysed by glucokinase: AB3M34_08930.

[Modules complete in this genome]
* dTDP-L-Rha biosynthesis, Glc-1P => dTDP-L-Rha (M00793)
